Lipoprotein biosynthesis (diacylglyceryl transfer) in Tumebacillus flagellatus

Class: Protein modification. Proteins placed by automatic annotation (unreviewed entries).

Member: phosphatidylglycerol--prolipoprotein diacylglyceryl transferase (EC 2.5.1.145). Genes: lgt (EL26_07820, A0A074LNS4)
  L-cysteinyl-[prolipoprotein] + a 1,2-diacyl-sn-glycero-3-phospho-(1'-sn-glycerol) = an S-1,2-diacyl-sn-glyceryl-L-cysteinyl-[prolipoprotein] + sn-glycerol 1-phosphate + H(+) [RHEA:56712]
